Regulon: Lj0g3v0349359 targets
Species: Lotus japonicus
Database: PlantRegMap
Method: promoter scan with the factor's binding motif, no further support

Genes with the motif in their promoter (389):
Lj0g3v0170289, Lj2g3v3338870, Lj2g3v1172440, Lj2g3v1195250, Lj4g3v1037750, Lj0g3v0201709, Lj5g3v0975520, Lj0g3v0220209, Lj1g3v3023730, Lj4g3v3114950, Lj4g3v2266270, Lj4g3v0338290, Lj4g3v1896380, Lj3g3v1770750, Lj2g3v1172540, Lj0g3v0181789, Lj1g3v3902630, Lj1g3v1363190, Lj3g3v2576020, Lj3g3v2478800, Lj0g3v0272879, Lj0g3v0114539, Lj3g3v1011080, Lj3g3v0755480, Lj5g3v1793420,
Lj0g3v0214989, Lj0g3v0146839, Lj0g3v0283109, Lj6g3v1883500, Lj1g3v4252320, Lj1g3v1147340, Lj0g3v0004579, Lj5g3v0670830, Lj5g3v0034230, Lj5g3v1696860, Lj2g3v1182650, Lj1g3v3892210, Lj2g3v1326430, Lj2g3v3337180, Lj1g3v4159150, Lj2g3v3319100, Lj0g3v0111509, Lj0g3v0151699, Lj6g3v2006340, Lj2g3v1670780, Lj1g3v3553730, Lj2g3v0571480, Lj5g3v1427770, Lj6g3v1319750, Lj5g3v0670630,
Lj3g3v2809070, Lj0g3v0012679, Lj3g3v0336720, Lj0g3v0286009, Lj3g3v1112910, Lj1g3v2612680, Lj0g3v0014419, Lj0g3v0217589, Lj5g3v1003550, Lj1g3v2727090, Lj0g3v0056069, Lj1g3v4372200, Lj0g3v0198589, Lj5g3v0962930, Lj2g3v2736600, Lj2g3v1155270, Lj3g3v0766100, Lj0g3v0217399, Lj0g3v0064709, Lj5g3v0186710, Lj5g3v2169570, Lj3g3v2838430, Lj1g3v1965160, Lj0g3v0109169, Lj3g3v2249320,
Lj2g3v1079660, Lj0g3v0194359, Lj5g3v0290620, Lj5g3v0539690, Lj5g3v1329820, Lj0g3v0003639, Lj1g3v2611510, Lj0g3v0044909, Lj0g3v0081329, Lj0g3v0035239, Lj3g3v0666910, Lj1g3v1650220, Lj2g3v2843070, Lj1g3v3978180, Lj3g3v1567870, Lj6g3v0751050, Lj6g3v2192360, Lj3g3v1011070, Lj4g3v1273870, Lj0g3v0035229, Lj2g3v0571360, Lj0g3v0273329, Lj3g3v2317890, Lj5g3v1427680, Lj6g3v1138480,
Lj2g3v2196550, Lj2g3v0571750, Lj1g3v2416560, Lj0g3v0192939, Lj4g3v1154240, Lj5g3v0239180, Lj4g3v0485390, Lj0g3v0083959, Lj5g3v0962670, Lj2g3v2196530, Lj4g3v0473200, Lj2g3v3209750, Lj1g3v1991550, Lj0g3v0124379, Lj4g3v2593470, Lj2g3v0450440, Lj4g3v0948880, Lj1g3v0764280, Lj0g3v0090729, Lj4g3v0654470, Lj2g3v2900020, Lj3g3v3639590, Lj6g3v1984610, Lj0g3v0272619, Lj0g3v0196089,
Lj1g3v3975510, Lj0g3v0020439, Lj3g3v1855380, Lj4g3v2400650, Lj2g3v3339200, Lj5g3v0878270, Lj6g3v0098520, Lj6g3v2275230, Lj2g3v1979600, Lj5g3v2045990, Lj6g3v2043290, Lj0g3v0222879, Lj0g3v0158309, Lj0g3v0219619, Lj0g3v0081129, Lj1g3v0841170, Lj1g3v2296430, Lj6g3v1969170, Lj1g3v1091000, Lj0g3v0170609, Lj2g3v0912080, Lj2g3v0911980, Lj1g3v4695460, Lj5g3v0255540, Lj4g3v2313680,
Lj0g3v0048909, Lj0g3v0266649, Lj0g3v0194269, Lj1g3v2372330, Lj0g3v0177609, Lj3g3v1527850, Lj3g3v1983500, Lj3g3v2888620, Lj0g3v0012669, Lj1g3v4694280, Lj0g3v0230659, Lj0g3v0083269, Lj0g3v0086579, Lj0g3v0218509, Lj4g3v2265070, Lj1g3v3648790, Lj2g3v2087830, Lj0g3v0263159, Lj4g3v0485400, Lj2g3v2970660, Lj1g3v2611640, Lj2g3v0911670, Lj1g3v0841240, Lj3g3v1130040, Lj0g3v0274809,
Lj2g3v1014300, Lj2g3v1988950, Lj5g3v0975770, Lj0g3v0012689, Lj0g3v0136849, Lj6g3v0098530, Lj0g3v0096709, Lj2g3v1575440, Lj2g3v0276540, Lj5g3v0616130, Lj6g3v2082400, Lj4g3v2446210, Lj4g3v0855380, Lj2g3v0263910, Lj4g3v0450670, Lj2g3v1968390, Lj0g3v0109979, Lj2g3v1277940, Lj0g3v0251039, Lj5g3v0975870, Lj1g3v3690030, Lj1g3v2727100, Lj4g3v3113020, Lj1g3v3529490, Lj1g3v0559150,
Lj1g3v2796650, Lj4g3v0338270, Lj1g3v3704850, Lj0g3v0123839, Lj3g3v3475550, Lj1g3v3704830, Lj1g3v2185240, Lj0g3v0015339, Lj0g3v0157879, Lj3g3v2027080, Lj2g3v2017410, Lj1g3v2838070, Lj0g3v0008749, Lj0g3v0168469, Lj0g3v0277599, Lj0g3v0254819, Lj3g3v1983490, Lj0g3v0113549, Lj0g3v0039709, Lj4g3v1971920, Lj0g3v0235239, Lj0g3v0117349, Lj3g3v0755460, Lj1g3v0177840, Lj6g3v1915770,
Lj5g3v2183650, Lj0g3v0050589, Lj0g3v0155209, Lj3g3v1307410, Lj6g3v2274990, Lj5g3v0069820, Lj0g3v0198389, Lj5g3v1698920, Lj3g3v0667930, Lj0g3v0101509, Lj0g3v0046029, Lj0g3v0155219, Lj0g3v0184339, Lj4g3v2289100, Lj1g3v2724950, Lj1g3v2095720, Lj0g3v0011299, Lj4g3v1789210, Lj3g3v0666900, Lj4g3v1223730, Lj0g3v0165689, Lj0g3v0002399, Lj2g3v1022210, Lj2g3v0742020, Lj0g3v0121639,
Lj0g3v0272889, Lj1g3v4729010, Lj1g3v2809180, Lj0g3v0023399, Lj4g3v0620780, Lj3g3v3056860, Lj0g3v0109709, Lj4g3v2266260, Lj1g3v1991630, Lj2g3v1195240, Lj0g3v0133689, Lj0g3v0266829, Lj1g3v3978190, Lj1g3v2941770, Lj0g3v0271159, Lj3g3v0718240, Lj0g3v0151799, Lj0g3v0074499, Lj1g3v2012970, Lj4g3v0200100, Lj3g3v1101670, Lj2g3v1389280, Lj5g3v0875710, Lj3g3v1393820, Lj1g3v2297560,
Lj5g3v2183660, Lj5g3v1412950, Lj1g3v0113000, Lj4g3v0338310, Lj2g3v2002200, Lj1g3v0095200, Lj1g3v3766060, Lj3g3v3236600, Lj6g3v2116820, Lj6g3v0574990, Lj1g3v0874270, Lj2g3v3136010, Lj0g3v0172049, Lj4g3v1215070, Lj3g3v0950910, Lj0g3v0272609, Lj1g3v4564910, Lj4g3v1440950, Lj0g3v0008839, Lj0g3v0201549, Lj0g3v0081449, Lj0g3v0123379, Lj3g3v3601540, Lj3g3v2340980, Lj3g3v0338900,
Lj4g3v2375000, Lj0g3v0191459, Lj3g3v1778780, Lj0g3v0013849, Lj6g3v1948640, Lj0g3v0256819, Lj4g3v0409550, Lj0g3v0076159, Lj2g3v0345040, Lj1g3v4069380, Lj6g3v1138490, Lj6g3v2287340, Lj0g3v0164089, Lj6g3v0057890, Lj0g3v0123829, Lj0g3v0151179, Lj0g3v0151169, Lj0g3v0255689, Lj1g3v4875730, Lj3g3v1778790, Lj1g3v2096160, Lj4g3v2366270, Lj5g3v0659470, Lj0g3v0102199, Lj1g3v1733480,
Lj2g3v1296280, Lj0g3v0084899, Lj2g3v2002580, Lj0g3v0271369, Lj6g3v0938200, Lj4g3v0227800, Lj4g3v1048920, Lj5g3v2203990, Lj0g3v0165679, Lj5g3v1015060, Lj0g3v0115359, Lj1g3v2264830, Lj4g3v0879020, Lj1g3v4579120, Lj0g3v0063289, Lj5g3v1015070, Lj4g3v0599880, Lj3g3v2850100, Lj3g3v0614850, Lj6g3v1882450, Lj0g3v0120399, Lj4g3v0166330, Lj3g3v0630340, Lj0g3v0109359, Lj2g3v0205810,
Lj0g3v0040429, Lj4g3v0684220, Lj0g3v0158299, Lj3g3v0397080, Lj0g3v0277709, Lj3g3v0370380, Lj0g3v0095509, Lj3g3v2027090, Lj2g3v1438400, Lj1g3v4483600, Lj5g3v1496800, Lj2g3v0604240, Lj0g3v0129599, Lj3g3v0630330, Lj0g3v0174689, Lj5g3v1602400, Lj0g3v0123659, Lj6g3v0029980, Lj0g3v0268949, Lj6g3v0363830, Lj0g3v0109249, Lj5g3v0528880, Lj2g3v2290630, Lj4g3v0338280, Lj1g3v4916360,
Lj2g3v3209740, Lj0g3v0217389, Lj5g3v1329830, Lj2g3v0044980, Lj6g3v0575010, Lj1g3v3217970, Lj4g3v1330110, Lj0g3v0116479, Lj6g3v1451870, Lj0g3v0252999, Lj6g3v1786760, Lj6g3v1692520, Lj1g3v2127260, Lj1g3v2372280
